Organism: Serratia oryzae. Proteins placed by automatic annotation (unreviewed entries).

Member: chorismate lyase (EC 4.1.3.40). Genes: ubiC (BMI79_08330, A0A1S8CJN1)
  chorismate = 4-hydroxybenzoate + pyruvate [RHEA:16505]
Member: 4-hydroxybenzoate polyprenyltransferase (EC 2.5.1.39). Genes: ubiA (BMI79_08335, A0A1S8CKE6)
  all-trans-octaprenyl diphosphate + 4-hydroxybenzoate = 4-hydroxy-3-(all-trans-octaprenyl)benzoate + diphosphate [RHEA:27782]
Member: 2-methoxy-6-polyprenyl-1,4-benzoquinol methylase (EC 2.1.1.201); demethylmenaquinone methyltransferase (EC 2.1.1.163). Genes: ubiE (BMI79_18065, A0A1S8CFY0)
  a 2-methoxy-6-(all-trans-polyprenyl)benzene-1,4-diol + S-adenosyl-L-methionine = a 5-methoxy-2-methyl-3-(all-trans-polyprenyl)benzene-1,4-diol + S-adenosyl-L-homocysteine + H(+) [RHEA:28286]
  a 2-demethylmenaquinol + S-adenosyl-L-methionine = a menaquinol + S-adenosyl-L-homocysteine + H(+) [RHEA:42640]
Member: 4-hydroxy-3-polyprenylbenzoate decarboxylase (EC 4.1.1.98). Genes: ubiD (BMI79_18115, A0A1S8CFF7)
  a 4-hydroxy-3-(all-trans-polyprenyl)benzoate + H(+) = a 2-(all-trans-polyprenyl)phenol + CO2 [RHEA:41680]
Member: 3-demethylubiquinol 3-O-methyltransferase (EC 2.1.1.64); 2-polyprenyl-6-hydroxyphenol methylase (EC 2.1.1.222). Genes: ubiG (BMI79_07555, A0A1S8CME3)
  a 3-demethylubiquinol + S-adenosyl-L-methionine = a ubiquinol + S-adenosyl-L-homocysteine + H(+) [RHEA:44380]
  a 3-(all-trans-polyprenyl)benzene-1,2-diol + S-adenosyl-L-methionine = a 2-methoxy-6-(all-trans-polyprenyl)phenol + S-adenosyl-L-homocysteine + H(+) [RHEA:31411]
Other members. Genes: BMI79_16620 (A0A1S8CFJ7), ubiJ (BMI79_18070, A0A1S8CG27), BMI79_16615 (A0A1S8CG35), ubiB (BMI79_18075, A0A1S8CGK0), ubiU (BMI79_14875, A0A1S8CGW6), ubiT (BMI79_14870, A0A1S8CH31), ubiV (BMI79_14880, A0A1S8CHH1), ubiK (BMI79_09485, A0A1S8CK77), ubiF (BMI79_04350, A0A1S8CM90)

Pathway: ubiquinone biosynthesis (cofactor biosynthesis) in Serratia oryzae.
